EMBL GEMs Streptomyces hokutonensis R1 NS 10: Lipopolysaccharide Biosynthesis / Recycling
Organism: Streptomyces hokutonensis R1 NS 10
11 reactions and 2 genes.
The model file names no subsystems; reactions are grouped by the subsystem or pathway that their identifiers have in BiGG, VMH, KEGG or MetaCyc, so a group may be only a fragment of its pathway.

1. 3-deoxy -D-manno-octulosonic -acid 8-phosphate synthase, EC 2.5.1.55
   D-Arabinose 5-phosphate + H2O + Phosphoenolpyruvate → 3-Deoxy-D-manno-octulosonate 8-phosphate + Phosphate  (cytosol)

2. 3-deoxy-manno-octulosonate-8-phosphatase, EC 3.1.3.45
   H2O + 3-Deoxy-D-manno-octulosonate 8-phosphate → 3-Deoxy-D-manno-2-octulosonate + Phosphate  (cytosol)
   Genes: WP_019066905.1

3. 3-deoxy-manno-octulosonate cytidylyltransferase, EC 2.7.7.38
   CTP + 3-Deoxy-D-manno-2-octulosonate → CMP-3-deoxy-D-manno-octulosonate + Diphosphate  (cytosol)
   Genes: WP_051105988.1

4. 3-deoxy-D-manno-octulosonic acid transferase, EC 2.4.99.12
   CMP-3-deoxy-D-manno-octulosonate + 2,3,2'3'-Tetrakis(beta-hydroxymyristoyl)-D-glucosaminyl-1,6-beta-D-glucosamine 1,4'-bisphosphate → CMP + H+ + KDO-lipid IV(A)  (cytosol)

5. 3-deoxy-D-manno-octulosonic acid transferase, EC 2.4.99.13
   CMP-3-deoxy-D-manno-octulosonate + KDO-lipid IV(A) → CMP + H+ + KDO(2)-lipid IV(A)  (cytosol)

6. UDP-N-acetylglucosamine acyltransferase, EC 2.3.1.129
   (R)-3-Hydroxytetradecanoyl-[acyl-carrier protein] + UDP-N-acetyl-D-glucosamine ⇌ Acyl carrier protein + UDP-3-O-(3-hydroxytetradecanoyl)-N-acetylglucosamine  (cytosol)

7. UDP-3-O-acetylglucosamine deacetylase, EC 3.5.1.108
   H2O + UDP-3-O-(3-hydroxytetradecanoyl)-N-acetylglucosamine → Acetate + UDP-3-O-(3-hydroxytetradecanoyl)-D-glucosamine  (cytosol)

8. UDP-3-O-(3-hydroxymyristoyl)glucosamine acyltransferase, EC 2.3.1.191
   (R)-3-Hydroxytetradecanoyl-[acyl-carrier protein] + UDP-3-O-(3-hydroxytetradecanoyl)-D-glucosamine → Acyl carrier protein + H+ + UDP-2,3-bis(3-hydroxytetradecanoyl)glucosamine  (cytosol)

9. Lipid A disaccaride synthase, EC 2.4.1.182
   2,3-Bis(3-hydroxytetradecanoyl)-beta-D-glucosaminyl 1-phosphate + UDP-2,3-bis(3-hydroxytetradecanoyl)glucosamine → H+ + Lipid A Disaccharide + UDP  (cytosol)

10. Tetraacyldisaccharide 4'kinase, EC 2.7.1.130
   ATP + Lipid A Disaccharide → ADP + H+ + 2,3,2'3'-Tetrakis(beta-hydroxymyristoyl)-D-glucosaminyl-1,6-beta-D-glucosamine 1,4'-bisphosphate  (cytosol)

11. UDP-sugar hydrolase, EC 3.6.1.54
   H2O + UDP-2,3-bis(3-hydroxytetradecanoyl)glucosamine → 2 H+ + 2,3-Bis(3-hydroxytetradecanoyl)-beta-D-glucosaminyl 1-phosphate + UMP  (cytosol)